Pathway: Valine, leucine and isoleucine biosynthesis - Aphidius gifuensis
KEGG pathway agif00290
Organism: Aphidius gifuensis (Eukaryotes > Animals > Insects > Hymenoptera)
Genes are placed on KEGG's reference pathway by orthology. The organism may not use every step.
Class: Metabolism > Amino acid metabolism

Reactions:
3-Methyl-2-oxobutanoic acid => L-Valine. L-Valine + 2-Oxoglutarate <=> 3-Methyl-2-oxobutanoic acid + L-Glutamate (R01214, EC 2.6.1.42). Catalysed by branched-chain amino acid aminotransferase: Bcat (122855467).
(S)-3-Methyl-2-oxopentanoic acid => L-Isoleucine. L-Isoleucine + 2-Oxoglutarate <=> (S)-3-Methyl-2-oxopentanoic acid + L-Glutamate (R02199, EC 2.6.1.42). Catalysed by branched-chain amino acid aminotransferase: Bcat.
L-Leucine <=> 4-Methyl-2-oxopentanoate. L-Leucine + 2-Oxoglutarate <=> 4-Methyl-2-oxopentanoate + L-Glutamate (R01090, EC 2.6.1.42). Catalysed by branched-chain amino acid aminotransferase: Bcat.
